Organism: Marchantia polymorpha
Source: MapMan bin assignment (PLAZA 5.0)

Brassicaceae (7):
Mapoly0081s0061, Mapoly0045s0032, Mapoly0150s0021, Mapoly0071s0064, Mapoly0001s0104, Mapoly0001s0386, Mapoly0069s0046

MapMan bin: Clade-specific metabolism
Identifier: 30
Child terms with annotated genes: Clade-specific metabolism > Brassicaceae (7)
